Cysteine biosynthesis in Thermoclostridium stercorarium sub stercorarium DSM 8532

Genome GCF_000331995.1 (Clostridia); 5 of 8 orthologous groups present.

- CysN, Sulfate adenylyltransferase large subunit (COG2895; EC 2.7.7.4): CST_RS00850 (WP_015357905.1, 604 aa)
  sulfate + ATP + H(+) = adenosine 5'-phosphosulfate + diphosphate
- CysC, Adenylylsulfate kinase (COG0529; EC 2.7.1.25): CST_RS00850 (WP_015357905.1, 604 aa), CST_RS01175 (WP_015357974.1, 199 aa), CST_RS10575 (WP_015359898.1, 320 aa)
  adenosine 5'-phosphosulfate + ATP = 3'-phosphoadenylyl sulfate + ADP + H(+)
- CysH, Phosphoadenylyl sulfate (PAPS) reductase (COG0175; EC 1.8.4.8): CST_RS00845 (WP_015357904.1, 293 aa)
  [thioredoxin]-disulfide + sulfite + adenosine 3',5'-bisphosphate + 2 H(+) = [thioredoxin]-dithiol + 3'-phosphoadenylyl sulfate
- CysE, Serine acetyltransferase (COG1045; EC 2.3.1.30): CST_RS01225 (WP_015484838.1, 307 aa)
  L-serine + acetyl-CoA = O-acetyl-L-serine + CoA
- CysK, Cysteine synthase (COG0031; EC 2.5.1.47): CST_RS09230 (WP_015359626.1, 310 aa)
  O-acetyl-L-serine + hydrogen sulfide = L-cysteine + acetate
Not found in this genome: MET3 (COG2046), CysJ (COG0369), CysI (COG0155)
